LPS core biosynthesis in Shimia marina

Class: Bacterial outer membrane biogenesis. Proteins placed by automatic annotation (unreviewed entries).

Member: lipid IVA 3-deoxy-D-manno-octulosonic acid transferase (EC 2.4.99.12). Genes: waaA_2 (SHM7688_00002, A0A0P1EJ98), waaA_1 (SHM7688_00001, A0A0P1EKB9), waaA_3 (SHM7688_00522, A0A0P1ELW8)
  lipid IVA (E. coli) + CMP-3-deoxy-beta-D-manno-octulosonate = alpha-Kdo-(2->6)-lipid IVA (E. coli) + CMP + H(+) [RHEA:28066]
